L-valine biosynthesis in Limibacillus halophilus

Class: Amino-acid biosynthesis. Proteins placed by automatic annotation (unreviewed entries).

Sub-pathway: L-valine from pyruvate
Step 1 of 4: acetolactate synthase (EC 2.2.1.6). Genes: FHR98_001009 (A0A839SPB4), FHR98_001008 (A0A839STL7)
  2 pyruvate + H(+) = (2S)-2-acetolactate + CO2 [RHEA:25249]
Step 2 of 4: ketol-acid reductoisomerase (NADP(+)) (EC 1.1.1.86); ketol-acid reductoisomerase [NAD(P)(+)] (EC 1.1.1.383). Genes: ilvC (FHR98_001006, A0A839SSH5)
  (2R)-2,3-dihydroxy-3-methylbutanoate + NADP(+) = (2S)-2-acetolactate + NADPH + H(+) [RHEA:22068]
  (2R,3R)-2,3-dihydroxy-3-methylpentanoate + NADP(+) = (S)-2-ethyl-2-hydroxy-3-oxobutanoate + NADPH + H(+) [RHEA:13493]
Step 3 of 4: dihydroxy-acid dehydratase (EC 4.2.1.9). Genes: ilvD (FHR98_001822, A0A839SX28)
  (2R,3R)-2,3-dihydroxy-3-methylpentanoate = (S)-3-methyl-2-oxopentanoate + H2O [RHEA:27694]
  (2R)-2,3-dihydroxy-3-methylbutanoate = 3-methyl-2-oxobutanoate + H2O [RHEA:24809]
Step 4 of 4: branched-chain-amino-acid transaminase (EC 2.6.1.42). Genes: ilvE (FHR98_003178, A0A839SVP1)
  L-leucine + 2-oxoglutarate = 4-methyl-2-oxopentanoate + L-glutamate [RHEA:18321]
  L-valine + 2-oxoglutarate = 3-methyl-2-oxobutanoate + L-glutamate [RHEA:24813]
  L-isoleucine + 2-oxoglutarate = (S)-3-methyl-2-oxopentanoate + L-glutamate [RHEA:24801]
